One subsystem of Chlorella Ohadii GEM (fayazsoleymani/c_ohadii_GEM), a genome-scale metabolic model of Chlorella ohadii: 8 reactions and 18 genes.
The model file names no subsystems; reactions are grouped by the subsystem or pathway that their identifiers have in BiGG, VMH, KEGG or MetaCyc, so a group may be only a fragment of its pathway.

1. methylmalonyl-CoA epimerase;DL-methylmalonyl-CoA racemase;methylmalonyl CoA epimerase, EC 5.1.99.1
   (R)-methylmalonyl-CoA [mitochondrion] + 1.4296e-05 prot_KAI7844455.1 [0] => (S)-methylmalonyl-CoA [mitochondrion]
   Genes: KAI7838542.1
   KEGG R02765

2. methionine synthase reductase, EC 1.16.1.8
   2 Methionine-synthase-cob-II-alamins [cytoplasm] + NADPH [cytoplasm] + 2 S-adenosyl-L-methionine [cytoplasm] + 5.88309e-05 prot_KAI7841639.1 [0] => 2 S-adenosyl-L-homocysteine [cytoplasm] + 2 METHIONINE-SYNTHASE-METHYLCOBALAMIN [cytoplasm] + NADP+ [cytoplasm] + H+ [cytoplasm]
   Genes: KAI7836192.1
   KEGG R05182

3. platelet-activating factor acetylhydrolase, EC 3.1.1.47
   H2O [cytoplasm] + Alkyl-acetyl-glycero-phosphocholines [cytoplasm] => pmet_3.1.1.47-RXN [0]
   Genes: (KAI7838749.1 and KAI7840084.1) or KAI7838029.1 or KAI7841895.1 or KAI7836449.1 or KAI7843182.1 or KAI7839129.1 or KAI7846075.1 or KAI7845651.1 or KAI7845514.1 or KAI7844352.1 or KAI7845569.1 or KAI7837291.1
   KEGG R04452

4. 3-chloro-2-methyl-dienelactone hydrolase
   3-chloro-2-methyl-dienelactone [mitochondrion] + H2O [mitochondrion] + 0.00010136 prot_KAI7846072.1 [0] => 3-chloro-2-methyl-maleylacetate [mitochondrion] + H+ [mitochondrion]
   Genes: KAI7843793.1
   KEGG R09220

5. malonic semialdehyde reductase;malonate semialdehyde reductase;3-hydroxypropionate:NADP+ oxidoreductase, EC 1.1.1.298
   H+ [chloroplast] + NADPH [chloroplast] + 3-oxopropanoate [chloroplast] + 3.77234e-05 prot_KAI7846072.1 [0] => NADP+ [chloroplast] + 3-hydroxypropanoate [chloroplast]
   Genes: KAI7841898.1
   KEGG R09289

6. tRXN_2-OXOBUTANOATE_mi_ch
   2-oxobutanoate [mitochondrion] => 2-oxobutanoate [chloroplast]

7. tRXN_CHLOROACETALDEHYDE_en_cy
   chloroacetaldehyde [endoplasmicReticulum] => chloroacetaldehyde [cytoplasm]

8. pyruvate formate lyase;pyruvate formate-lyase, EC 2.3.1.54
   CoA + pyruvate => acetyl-CoA + formate  (cytoplasm)
   Genes: KAI7843502.1
   KEGG R00212

Subsystem: 3-hydroxypropanoate cycle